A KEGG organism pathway
Organism: Ligilactobacillus agilis (Prokaryotes > Bacteria > Bacilli > Ligilactobacillus)
The steps and any description are KEGG's general ones. This genome's genes are matched to them by orthology.

## Genes
BEN83_06755: 5-formyltetrahydrofolate cyclo-ligase [K01934; EC 6.3.3.2]
BEN83_04160: diacylglycerol kinase [K00287; EC 1.5.1.3]
glyA (BEN83_04040): serine hydroxymethyltransferase [K00600; EC 2.1.2.1]
BEN83_04165: thymidylate synthase [K00560; EC 2.1.1.45]
BEN83_09450: homocysteine S-methyltransferase [K00547; EC 2.1.1.10]

This pathway is Folate transport and metabolism - Ligilactobacillus agilis.
KEGG pathway lagl04981
Class: Organismal Systems > Digestive system
